Path2Models BMID000000141145: Chlorocyclohexane and chlorobenzene degradation
Organism: Tetrahymena thermophila (strain SB210)
2 reactions and 2 genes.
The model assigns no subsystems; reactions are grouped by the KEGG pathway of their KEGG reaction, so a group may be only a fragment of its pathway. Arrows are two-way because the pipeline did not curate directions.

reaction | equation | compartment | EC | gene rule | PMID
4-carboxymethylenebut-2-en-4-olide lactonohydrolase | H2O + 2,5-dichloro-trans-dienelactone <-> H(+) + 2,5-dichloro-4-oxohex-2-enedioate(2-) | intracellular | 3.1.1.45 | TTHERM_00594110 or TTHERM_00616010 | -
R05511 | H2O + cis-2-chloro-4-carboxylatomethylenebut-2-en-1,4-olide <-> H(+) + 2-chloromaleylacetate | intracellular | 3.1.1.45 | TTHERM_00594110 or TTHERM_00616010 | -